EMBL GEMs Rhodobacter aestuarii DSM 19945: Murein Recycling
Organism: Rhodobacter aestuarii DSM 19945
26 reactions and 16 genes.
The model file names no subsystems; reactions are grouped by the subsystem or pathway that their identifiers have in BiGG, VMH, KEGG or MetaCyc, so a group may be only a fragment of its pathway.

1. Murein D,D-endopeptidase (murein5px4p) (periplasm) (MDDEP3pp)
   H2O + Two disacharide linked murein units, pentapeptide crosslinked tetrapeptide (A2pm->D-ala) (middle of chain) → Two linked disacharide pentapeptide and tetrapeptide murein units (uncrosslinked, middle of chain)  (periplasm)
   Genes: WP_076484448.1 or WP_076484849.1

2. Murein D,D-endopeptidase (murein4px4px4p) (periplasm) (MDDEP4pp)
   H2O + Three disacharide linked murein units (tetrapeptide crosslinked tetrapeptide (A2pm->D-ala) & tetrapeptide corsslinked tetrapeptide (A2pm->D-ala)) (middle of chain) → Three disacharide linked murein units (tetrapeptide crosslinked tetrapeptide (A2pm->D-ala), one uncrosslinked tetrapaptide) (middle of chain)  (periplasm)
   Genes: WP_076484448.1 or WP_076484849.1

3. Murein lytic transglycosylase (murein4px4p4p) (periplasm) (MLTGY4pp)
   Three disacharide linked murein units (tetrapeptide crosslinked tetrapeptide (A2pm->D-ala), one uncrosslinked tetrapaptide) (middle of chain) → N-Acetyl-D-glucosamine(anhydrous)N-Acetylmuramyl-tetrapeptide + Two disacharide linked murein units, tetrapeptide corsslinked tetrapeptide (A2pm->D-ala) (middle of chain)  (periplasm)
   Genes: WP_076483474.1 or WP_076483933.1 or WP_076485947.1 or WP_083952279.1

4. N-Acetyl-D-glucosamine(anhydrous)N-Acetylmuramyl-tetrapeptide amidase (periplasm) (AGM4PApp)
   N-Acetyl-D-glucosamine(anhydrous)N-Acetylmuramyl-tetrapeptide + H2O → L-alanine-D-glutamate-meso-2,6-diaminoheptanedioate-D-alanine + N-Acetyl-D-glucosamine(anhydrous)N-Acetylmuramic acid  (periplasm)
   Genes: WP_076483418.1

5. GlcNAc-anhMurNAc tetrapeptide transport in via proton symport (periplasm) (AGM4Pt2pp)
   N-Acetyl-D-glucosamine(anhydrous)N-Acetylmuramyl-tetrapeptide [periplasm] + H+ [periplasm] → N-Acetyl-D-glucosamine(anhydrous)N-Acetylmuramyl-tetrapeptide [cytosol] + H+ [cytosol]

6. N-Acetyl-D-glucosamine(anhydrous)N-Acetylmuramyl-tetrapeptide amidase (AGM4PA)
   N-Acetyl-D-glucosamine(anhydrous)N-Acetylmuramyl-tetrapeptide + H2O → L-alanine-D-glutamate-meso-2,6-diaminoheptanedioate-D-alanine + N-Acetyl-D-glucosamine(anhydrous)N-Acetylmuramic acid  (cytosol)
   Genes: WP_076484978.1

7. Tetrapeptide L,D-carboxypeptidase (4PCP)
   L-alanine-D-glutamate-meso-2,6-diaminoheptanedioate-D-alanine + H2O → L-alanine-D-glutamate-meso-2,6-diaminoheptanedioate + D-Alanine  (cytosol)

8. L-alanyl-gamma-D-glutamyl-meso-diaminopimelate hydrolase (LADGMDH)
   L-alanine-D-glutamate-meso-2,6-diaminoheptanedioate + H2O → Meso-2,6-Diaminoheptanedioate + L-alanine-D-glutamate  (cytosol)

9. L-alanyl-gamma-glutamate epimerase (ALAGLUE), EC 5.1.1.20
   L-alanine-D-glutamate ⇌ L-alanine-L-glutamate  (cytosol)
   Genes: WP_076486209.1

10. L-alanyl-gamma-L-glutamate peptidase (LALGP), EC 3.4.13.18
   L-alanine-L-glutamate + H2O → L-Alanine + L-Glutamate  (cytosol)

11. N-Acetyl-D-glucosamine(anhydrous)N-Acetylmuramyl beta -1,4-N-acetylglucosaminidase (AGMH)
   N-Acetyl-D-glucosamine(anhydrous)N-Acetylmuramic acid + H2O → N-Acetyl-D-glucosamine + 1,6-anhydrous-N-Acetylmuramate  (cytosol)
   Genes: WP_076484041.1

12. N-acetylglucosamine kinase (ACGAMK), EC 2.7.1.59
   N-Acetyl-D-glucosamine + ATP → N-Acetyl-D-glucosamine 6-phosphate + ADP + H+  (cytosol)

13. 1,6-anhydrous-N-Acetylmuramate kinase (ANHMK)
   1,6-anhydrous-N-Acetylmuramate + ATP + H2O → N-acetylmuramate 6-phosphate + ADP + H+  (cytosol)
   Genes: WP_076484621.1

14. N-Acetyl-D-glucosamine(anhydrous)N-Acetylmuramyl-tetrapeptide L,D-carboxypeptidase (AGM4PCP)
   N-Acetyl-D-glucosamine(anhydrous)N-Acetylmuramyl-tetrapeptide + H2O → D-Alanine + N-Acetyl-D-glucosamine(anhydrous)N-Acetylmuramyl-tripeptide  (cytosol)

15. N-Acetyl-D-glucosamine(anhydrous)N-Acetylmuramyl-tripeptide amidase (AGM3PA)
   N-Acetyl-D-glucosamine(anhydrous)N-Acetylmuramyl-tripeptide + H2O → L-alanine-D-glutamate-meso-2,6-diaminoheptanedioate + N-Acetyl-D-glucosamine(anhydrous)N-Acetylmuramic acid  (cytosol)
   Genes: WP_076484978.1

16. N-Acetyl-D-glucosamine(anhydrous)N-Acetylmuramyl-tripeptide beta -1,4-N-acetylglucosaminidase (AGM3PH)
   N-Acetyl-D-glucosamine(anhydrous)N-Acetylmuramyl-tripeptide + H2O → N-Acetyl-D-glucosamine + 1,6-anhydrous-N-Acetylmuramyl-tripeptide  (cytosol)
   Genes: WP_076484041.1

17. Anhydrous-N-Acetylmuramyl-tripeptide amidase (AM3PA)
   1,6-anhydrous-N-Acetylmuramyl-tripeptide + H2O → L-alanine-D-glutamate-meso-2,6-diaminoheptanedioate + 1,6-anhydrous-N-Acetylmuramate  (cytosol)
   Genes: WP_076484978.1

18. N-Acetyl-D-glucosamine(anhydrous)N-Acetylmuramyl-tetrapeptide beta -1,4-N-acetylglucosaminidase (AGM4PH)
   N-Acetyl-D-glucosamine(anhydrous)N-Acetylmuramyl-tetrapeptide + H2O → N-Acetyl-D-glucosamine + 1,6-anhydrous-N-Acetylmuramyl-tetrapeptide  (cytosol)
   Genes: WP_076484041.1

19. Anhydrous-N-Acetylmuramyl-tetrapeptide amidase (AM4PA)
   1,6-anhydrous-N-Acetylmuramyl-tetrapeptide + H2O → L-alanine-D-glutamate-meso-2,6-diaminoheptanedioate-D-alanine + 1,6-anhydrous-N-Acetylmuramate  (cytosol)
   Genes: WP_076484978.1

20. Murein D,D-endopeptidase (murein4px4p) (periplasm) (MDDEP1pp)
   H2O + Two disacharide linked murein units, tetrapeptide corsslinked tetrapeptide (A2pm->D-ala) (middle of chain) → Two linked disacharide tetrapeptide murein units (uncrosslinked, middle of chain)  (periplasm)
   Genes: WP_076484448.1 or WP_076484849.1

21. Murein lytic transglycosylase (murein4p4p) (periplasm) (MLTGY1pp)
   Two linked disacharide tetrapeptide murein units (uncrosslinked, middle of chain) → 2 N-Acetyl-D-glucosamine(anhydrous)N-Acetylmuramyl-tetrapeptide  (periplasm)
   Genes: WP_076483474.1 or WP_076483933.1 or WP_076485947.1 or WP_083952279.1

22. Murein L,D-endopeptidase (murein5px3p) (periplasm) (MLDEP2pp)
   H2O + Two disacharide linked murein units, pentapeptide corsslinked tripeptide (A2pm->A2pm) (middle of chain) → Two linked disacharide pentapeptide and tripeptide murein units (uncrosslinked, middle of chain)  (periplasm)
   Genes: WP_076483736.1 or WP_076484023.1 or WP_076485170.1 or WP_076485966.1 or WP_076486021.1

23. Murein lytic transglycosylase (murein4p3p) (periplasm) (MLTGY2pp)
   Two linked disacharide tetrapeptide and tripeptide murein units (uncrosslinked, middle of chain) → N-Acetyl-D-glucosamine(anhydrous)N-Acetylmuramyl-tripeptide + N-Acetyl-D-glucosamine(anhydrous)N-Acetylmuramyl-tetrapeptide  (periplasm)
   Genes: WP_076483474.1 or WP_076483933.1 or WP_076485947.1 or WP_083952279.1

24. N-Acetyl-D-glucosamine(anhydrous)N-Acetylmuramyl-tripeptide amidase (periplasm) (AGM3PApp)
   N-Acetyl-D-glucosamine(anhydrous)N-Acetylmuramyl-tripeptide + H2O → L-alanine-D-glutamate-meso-2,6-diaminoheptanedioate + N-Acetyl-D-glucosamine(anhydrous)N-Acetylmuramic acid  (periplasm)
   Genes: WP_076483418.1

25. GlcNAc-anhMurNAc tripeptide transport in via proton symport (periplasm) (AGM3Pt2pp)
   N-Acetyl-D-glucosamine(anhydrous)N-Acetylmuramyl-tripeptide [periplasm] + H+ [periplasm] → N-Acetyl-D-glucosamine(anhydrous)N-Acetylmuramyl-tripeptide [cytosol] + H+ [cytosol]

26. Murein lytic transglycosylase (murein3p3p) (periplasm) (MLTGY3pp)
   Two linked disacharide tripeptide murein units (uncrosslinked, middle of chain) → 2 N-Acetyl-D-glucosamine(anhydrous)N-Acetylmuramyl-tripeptide  (periplasm)
   Genes: WP_076483474.1 or WP_076483933.1 or WP_076485947.1 or WP_083952279.1